# Phytohormone action > brassinosteroid > perception and signal transduction > scaffold protein (TTL)

Organism: Medicago truncatula
Source: MapMan bin assignment (PLAZA 5.0)

Genes assigned to this bin (1):
- Medtr2g078020

Identifier: 11.3.2.5
Parent bin: Phytohormone action > brassinosteroid > perception and signal transduction
